4 hydroxyphenylacetate catabolism in Actinomyces glycerinitolerans
Subsystem of EMBL GEMs Actinomyces glycerinitolerans, a genome-scale metabolic model of Actinomyces glycerinitolerans. It holds 7 reactions and 5 genes.
The model file names no subsystems; reactions are grouped by the subsystem or pathway that their identifiers have in BiGG, VMH, KEGG or MetaCyc, so a group may be only a fragment of its pathway.

1. 4 hydroxyphenylacetate 3 monooxygenase FADH2, EC 1.14.14.9
   Flavin adenine dinucleotide reduced + O2 + 4-Hydroxyphenylacetate -> Flavin adenine dinucleotide oxidized + H2O + 3-4-Dihydroxyphenylacetate  (cytosol)
   Genes: WP_083565855.1

2. 3 4 dihydroxyphenylacetate 2 3 dioxygenase, EC 1.13.11.15
   O2 + 3-4-Dihydroxyphenylacetate -> H+ + 2-Hydroxy-5-carboxymethylmuconate-Semialdehyde  (cytosol)

3. 4 carboxy 2 hydroxymuconate 6 semialdehyde dehydrogenase, EC 1.2.1.60
   H2O + Nicotinamide adenine dinucleotide + 2-Hydroxy-5-carboxymethylmuconate-Semialdehyde -> 2 H+ + Nicotinamide adenine dinucleotide - reduced + 5-Carboxymethyl-2-hydroxymuconate  (cytosol)
   Genes: WP_073329136.1

4. 4 hydroxyphenylacetate 3 monooxygenase nadh, EC 1.14.14.9
   H+ + Nicotinamide adenine dinucleotide - reduced + O2 + 4-Hydroxyphenylacetate -> H2O + Nicotinamide adenine dinucleotide + 3-4-Dihydroxyphenylacetate  (cytosol)
   Genes: WP_083565854.1 or WP_083565855.1

5. 5 carboxy 2 oxohept 3 enedioate decarboxylation
   H+ + 5-Carboxy-2-oxohept-3-enedioate -> CO2 + 2-Hydroxyhepta-2-4-dienedioate  (cytosol)
   Genes: WP_073330654.1

6. 2hh24dd hydratase
   H2O + 2-Hydroxyhepta-2-4-dienedioate -> 4-Hydroxy-2-ketopimelate  (cytosol)

7. 4h2kpi Lyase, EC 4.1.2.52
   4-Hydroxy-2-ketopimelate -> Pyruvate + Succinic semialdehyde  (cytosol)
   Genes: WP_073331344.1